Fatty acid beta-oxidation in Alteraurantiacibacter aquimixticola

Class: Lipid metabolism. Proteins placed by automatic annotation (unreviewed entries).

Member: 3-hydroxyacyl-CoA dehydrogenase (EC 1.1.1.35). Genes: E5222_04500 (A0A4T3F378), E5222_10535 (A0A4T3F3E5)
  a (3S)-3-hydroxyacyl-CoA + NAD(+) = a 3-oxoacyl-CoA + NADH + H(+) [RHEA:22432]
